Organism: Chlorocebus sabaeus
Source: Rat Genome Database Pathway Ontology annotations
Evidence codes: ISO sequence orthology

Genes annotated directly (13):
- AKR1A1 (aldo-keto reductase family 1 member A1): ISO from SMPDB; ISO PMID:19442138
- CBR3 (carbonyl reductase 3): ISO from SMPDB; ISO PMID:19442138
- NQO1 (NAD(P)H quinone dehydrogenase 1): ISO from SMPDB; ISO PMID:19442138
- NOS3 (nitric oxide synthase 3): ISO from SMPDB; ISO PMID:19442138
- LOC103218526 (carbonyl reductase [NADPH] 1): ISO from SMPDB; ISO PMID:19442138
- ABCC2 (ATP binding cassette subfamily C member 2): ISO from SMPDB; ISO PMID:21048526
- RALBP1 (ralA binding protein 1): ISO from SMPDB; ISO PMID:21048526
- SLC22A16 (solute carrier family 22 member 16): ISO from SMPDB; ISO PMID:21048526
- ABCG2 (ATP binding cassette subfamily G member 2 (JR blood group)): ISO from SMPDB; ISO PMID:21048526
- XDH (xanthine dehydrogenase): ISO from SMPDB; ISO PMID:19442138
- AKR1C3 (aldo-keto reductase family 1 member C3): ISO from SMPDB; ISO PMID:21048526
- ABCB1 (ATP binding cassette subfamily B member 1): ISO from SMPDB; ISO PMID:21048526
- ABCC3 (ATP binding cassette subfamily C member 3): ISO PMID:21048526

Genes annotated directly: ISO from SMPDB (5):
NDUFS3 NDUFS2 ABCC1 POR NDUFS7

Pathway: doxorubicin pharmacokinetics pathway
The pathway of processing - absorption, distribution, metabolism or elimination - of doxorubicin. Doxorubicin is used as a chemotherapeutic agent for the treatment of various cancers. Its use is limited by the serious cardiotoxic side effects it exerts. Genetic variations can result in changes in the availability of the drug.
Identifier: PW:0001565
Parent terms: is a doxorubicin drug pathway
